IMP biosynthesis via de novo pathway in Maribacter stanieri

Class: Purine metabolism. Proteins placed by automatic annotation (unreviewed entries).

Sub-pathway: IMP from 5-formamido-1-(5-phospho-D-ribosyl)imidazole-4-carboxamide
Step 1 of 1: IMP cyclohydrolase (EC 3.5.4.10); phosphoribosylaminoimidazolecarboxamide formyltransferase (EC 2.1.2.3). Genes: purH (SAMN04488010_0209, A0A1I6HD77)
  IMP + H2O = 5-formamido-1-(5-phospho-D-ribosyl)imidazole-4-carboxamide [RHEA:18445]
  (6R)-10-formyltetrahydrofolate + 5-amino-1-(5-phospho-beta-D-ribosyl)imidazole-4-carboxamide = 5-formamido-1-(5-phospho-D-ribosyl)imidazole-4-carboxamide + (6S)-5,6,7,8-tetrahydrofolate [RHEA:22192]

Sub-pathway: N(1)-(5-phospho-D-ribosyl)glycinamide from 5-phospho-alpha-D-ribose 1-diphosphate
Step 2 of 2: phosphoribosylamine--glycine ligase (EC 6.3.4.13). Genes: purD (SAMN04488010_0795, A0A1I6HUP1)
  5-phospho-beta-D-ribosylamine + glycine + ATP = N(1)-(5-phospho-beta-D-ribosyl)glycinamide + ADP + phosphate + H(+) [RHEA:17453]

Sub-pathway: N(2)-formyl-N(1)-(5-phospho-D-ribosyl)glycinamide from N(1)-(5-phospho-D-ribosyl)glycinamide (10-formyl THF route)
Step 1 of 1: phosphoribosylglycinamide formyltransferase 1 (EC 2.1.2.2). Genes: purN (SAMN04488010_0564, A0A1I6HNW8)
  N(1)-(5-phospho-beta-D-ribosyl)glycinamide + (6R)-10-formyltetrahydrofolate = N(2)-formyl-N(1)-(5-phospho-beta-D-ribosyl)glycinamide + (6S)-5,6,7,8-tetrahydrofolate + H(+) [RHEA:15053]

Sub-pathway: 5-amino-1-(5-phospho-D-ribosyl)imidazole from N(2)-formyl-N(1)-(5-phospho-D-ribosyl)glycinamide
Step 1 of 2: phosphoribosylformylglycinamidine synthase (EC 6.3.5.3). Genes: purL (SAMN04488010_2458, A0A1I6J8Z9)
  N(2)-formyl-N(1)-(5-phospho-beta-D-ribosyl)glycinamide + L-glutamine + ATP + H2O = 2-formamido-N(1)-(5-O-phospho-beta-D-ribosyl)acetamidine + L-glutamate + ADP + phosphate + H(+) [RHEA:17129]
Step 2 of 2: phosphoribosylformylglycinamidine cyclo-ligase (EC 6.3.3.1). Genes: SAMN04488010_1856 (A0A1I6IKE3)
  2-formamido-N(1)-(5-O-phospho-beta-D-ribosyl)acetamidine + ATP = 5-amino-1-(5-phospho-beta-D-ribosyl)imidazole + ADP + phosphate + H(+) [RHEA:23032]

Sub-pathway: 5-amino-1-(5-phospho-D-ribosyl)imidazole-4-carboxylate from 5-amino-1-(5-phospho-D-ribosyl)imidazole (N5-CAIR route)
Step 1 of 2: 5-(carboxyamino)imidazole ribonucleotide synthase (EC 6.3.4.18). Genes: purK (SAMN04488010_1415, A0A1I6IBC7)
  5-amino-1-(5-phospho-beta-D-ribosyl)imidazole + hydrogencarbonate + ATP = 5-carboxyamino-1-(5-phospho-D-ribosyl)imidazole + ADP + phosphate + 2 H(+) [RHEA:19317]
Step 2 of 2: 5-(carboxyamino)imidazole ribonucleotide mutase (EC 5.4.99.18). Genes: purE (SAMN04488010_1414, A0A1I6IB13)
  5-carboxyamino-1-(5-phospho-D-ribosyl)imidazole + H(+) = 5-amino-1-(5-phospho-D-ribosyl)imidazole-4-carboxylate [RHEA:13193]

Sub-pathway: 5-amino-1-(5-phospho-D-ribosyl)imidazole-4-carboxamide from 5-amino-1-(5-phospho-D-ribosyl)imidazole-4-carboxylate
Step 1 of 2: phosphoribosylaminoimidazolesuccinocarboxamide synthase (EC 6.3.2.6). Genes: purC (SAMN04488010_2980, A0A1I6JSY1)
  5-amino-1-(5-phospho-D-ribosyl)imidazole-4-carboxylate + L-aspartate + ATP = (2S)-2-[5-amino-1-(5-phospho-beta-D-ribosyl)imidazole-4-carboxamido]succinate + ADP + phosphate + 2 H(+) [RHEA:22628]
Step 2 of 2: adenylosuccinate lyase (EC 4.3.2.2). Genes: SAMN04488010_2412 (A0A1I6J7R0)
  (2S)-2-[5-amino-1-(5-phospho-beta-D-ribosyl)imidazole-4-carboxamido]succinate = 5-amino-1-(5-phospho-beta-D-ribosyl)imidazole-4-carboxamide + fumarate [RHEA:23920]
  N(6)-(1,2-dicarboxyethyl)-AMP = fumarate + AMP [RHEA:16853]

Sub-pathway: formate from 10-formyl-5,6,7,8-tetrahydrofolate
Step 1 of 1: formyltetrahydrofolate deformylase (EC 3.5.1.10). Genes: purU (SAMN04488010_1864, A0A1I6IKN8)
  (6R)-10-formyltetrahydrofolate + H2O = (6S)-5,6,7,8-tetrahydrofolate + formate + H(+) [RHEA:19833]
